# Protein biosynthesis > ribosome biogenesis > rRNA biosynthesis > rRNA transcription

Organism: Spirodela polyrhiza
Source: MapMan bin assignment (MapMan store resource 545)

Protein biosynthesis > ribosome biogenesis > rRNA biosynthesis > rRNA transcription > regulatory protein (NCL) (1):
spipo13g0045800

Protein biosynthesis > ribosome biogenesis > rRNA biosynthesis > rRNA transcription > regulatory protein (NOF1) (1):
spipo28g0024400

Protein biosynthesis > ribosome biogenesis > rRNA biosynthesis > rRNA transcription > regulatory protein (MAS2) (1):
- spipo3g0096100

Identifier: 17.1.1.1
Parent bin: Protein biosynthesis > ribosome biogenesis > rRNA biosynthesis
Child terms with annotated genes: Protein biosynthesis > ribosome biogenesis > rRNA biosynthesis > rRNA transcription > regulatory protein (NCL) (1); Protein biosynthesis > ribosome biogenesis > rRNA biosynthesis > rRNA transcription > regulatory protein (NOF1) (1); Protein biosynthesis > ribosome biogenesis > rRNA biosynthesis > rRNA transcription > regulatory protein (MAS2) (1)
